Organism: Saccharum spontaneum
Source: MapMan bin assignment (PLAZA 5.0)

Genes assigned to this bin (3):
- Sspon.02G0004230-3C
- Sspon.02G0004230-1A
- Sspon.02G0004230-2B

MapMan bin: DNA damage response > mismatch repair (MMR) > MSH2-x mismatch repair heterodimer components > component MSH2
Identifier: 14.7.1.1
Parent bin: DNA damage response > mismatch repair (MMR) > MSH2-x mismatch repair heterodimer components
